# Histidine metabolism - Methanolobus sediminis
KEGG pathway mseb00340
Organism: Methanolobus sediminis (Prokaryotes > Archaea > Methanobacteriota > Methanolobus)
Projected from a reference pathway through KEGG orthologs, so not all of it need apply to this organism.
Class: Metabolism > Amino acid metabolism

Ergothioneine anaerobic biosynthesis, histidine => ergothioneine (module M01063, complete in this genome)
1. L-Histidine => Hercynine. L-Histidine + 3 S-Adenosyl-L-methionine + H+ <=> Hercynine + 3 S-Adenosyl-L-homocysteine (R01169, EC 2.1.1.44). Catalysed by L-histidine Nalpha-methyltransferase: egtD (RE474_05400).
2. Hercynine => Ergothioneine. Hercynine + [Protein]-S-sulfanyl-L-cysteine <=> Ergothioneine + [Protein]-L-cysteine (R13641, EC 2.8.1.-). Catalysed by hercynine sulfurtransferase: RE474_05405.

Histidine biosynthesis, PRPP => histidine (module M00026, partly present)
1. 5-Phospho-alpha-D-ribose 1-diphosphate <=> 1-(5-Phospho-D-ribosyl)-ATP. 1-(5-Phospho-D-ribosyl)-ATP + Diphosphate <=> ATP + 5-Phospho-alpha-D-ribose 1-diphosphate (R01071, EC 2.4.2.17). Catalysed by ATP phosphoribosyltransferase: hisG (RE474_07405).
2. 1-(5-Phospho-D-ribosyl)-ATP => Phosphoribosyl-AMP. 1-(5-Phospho-D-ribosyl)-ATP + H2O <=> Phosphoribosyl-AMP + Diphosphate (R04035, EC 3.6.1.31). Catalysed by phosphoribosyl-ATP pyrophosphohydrolase: hisE (RE474_06215).
3. Phosphoribosyl-AMP => 5-(5-Phospho-D-ribosylaminoformimino)-1-(5-phosphoribosyl)-imidazole-4-carboxamide. Phosphoribosyl-AMP + H2O <=> 5-(5-Phospho-D-ribosylaminoformimino)-1-(5-phosphoribosyl)-imidazole-4-carboxamide (R04037, EC 3.5.4.19). Catalysed by phosphoribosyl-AMP cyclohydrolase: hisI (RE474_07255).
4. 5-(5-Phospho-D-ribosylaminoformimino)-1-(5-phosphoribosyl)-imidazole-4-carboxamide <=> N-(5'-Phospho-D-1'-ribulosylformimino)-5-amino-1-(5''-phospho-D-ribosyl)-4-imidazolecarboxamide (R04640, EC 5.3.1.16). Catalysed by phosphoribosylformimino-5-aminoimidazole carboxamide ribotide isomerase: RE474_04615, hisA (RE474_07400).
5. N-(5'-Phospho-D-1'-ribulosylformimino)-5-amino-1-(5''-phospho-D-ribosyl)-4-imidazolecarboxamide => D-erythro-1-(Imidazol-4-yl)glycerol 3-phosphate. N-(5'-Phospho-D-1'-ribulosylformimino)-5-amino-1-(5''-phospho-D-ribosyl)-4-imidazolecarboxamide + L-Glutamine <=> D-erythro-1-(Imidazol-4-yl)glycerol 3-phosphate + 1-(5'-Phosphoribosyl)-5-amino-4-imidazolecarboxamide + L-Glutamate (R04558, EC 4.3.2.10). Catalysed by imidazole glycerol-phosphate synthase subunit HisF: hisF (RE474_06105); imidazole glycerol-phosphate synthase subunit HisH: hisH (RE474_07230).
6. D-erythro-1-(Imidazol-4-yl)glycerol 3-phosphate => 3-(Imidazol-4-yl)-2-oxopropyl phosphate. D-erythro-1-(Imidazol-4-yl)glycerol 3-phosphate <=> 3-(Imidazol-4-yl)-2-oxopropyl phosphate + H2O (R03457, EC 4.2.1.19). Catalysed by imidazoleglycerol-phosphate dehydratase: hisB (RE474_07395).
7. 3-(Imidazol-4-yl)-2-oxopropyl phosphate <=> L-Histidinol phosphate. L-Histidinol phosphate + 2-Oxoglutarate <=> 3-(Imidazol-4-yl)-2-oxopropyl phosphate + L-Glutamate (R03243, EC 2.6.1.9). Catalysed by histidinol-phosphate aminotransferase: hisC (RE474_09235).
8. L-Histidinol phosphate => L-Histidinol. Reaction R03013. No gene is listed for this step.
9. L-Histidinol => L-Histidinal. L-Histidinol + NAD+ <=> L-Histidinal + NADH + H+ (R03012, EC 1.1.1.23). Catalysed by histidinol dehydrogenase: hisD (RE474_10700).
10. L-Histidinal => L-Histidine. L-Histidinal + H2O + NAD+ <=> L-Histidine + NADH + H+ (R01163, EC 1.1.1.23). Catalysed by histidinol dehydrogenase: hisD.

Further reactions
* Imidazole-4-acetaldehyde => Imidazole-4-acetate. Imidazole-4-acetaldehyde + NAD+ + H2O <=> Imidazole-4-acetate + NADH + H+ (R04065, EC 1.2.1.3). Catalysed by aldehyde dehydrogenase (NAD+): RE474_00465.

Modules complete in this genome
* Ergothioneine anaerobic biosynthesis, histidine => ergothioneine (M01063)
